Organism: Sorghum bicolor. PlantSEED functional roles with their genes and reactions; genes were assigned by protein similarity to curated Arabidopsis enzymes.

Glutathione S-transferase
  genes: Sobic.001G249500, Sobic.001G249600, Sobic.001G280800, Sobic.001G317000, Sobic.001G317200, Sobic.001G317300, Sobic.001G317400, Sobic.001G317600, Sobic.001G317700, Sobic.001G317800, Sobic.001G317900, Sobic.001G318000, Sobic.001G318200, Sobic.001G318300, Sobic.001G318366, Sobic.001G318500, Sobic.001G318600, Sobic.001G318700, Sobic.001G318800, Sobic.001G318900, Sobic.001G319000, Sobic.001G319100, Sobic.001G319200, Sobic.001G319300, Sobic.001G319500, Sobic.001G319600, Sobic.001G319700, Sobic.003G187000, Sobic.003G187100, Sobic.003G264400, Sobic.003G264500, Sobic.003G264600, Sobic.005G212700, Sobic.007G022200
  GSH + indole-3-acetonitrile oxide => H2O + indole-3-acetohydroximoyl-glutathione
  GSH + 2-phenylacetonitrile oxide => H2O + S-[(Z)-Phenylacetohydroximoyl]-L-glutathione
  GSH + 9-methylthiononanonitrile oxide => H2O + 9-methylthiononylhydroximoyl-glutathione
  GSH + 6-methylthiohexanonitrile oxide => H2O + 6-methylthiohexylhydroximoyl-glutathione
  GSH + 7-methylthioheptanonitrile oxide => H2O + 7-methylthioheptylhydroximoyl-glutathione
  GSH + 8-methylthiooctanonitrile oxide => H2O + 8-methylthiooctylhydroximoyl-glutathione
  GSH + 4-methylthiobutanonitrile oxide => H2O + 4-methylthiobutylhydroximoyl-glutathione
  GSH + 5-methylthiopentanonitrile oxide => H2O + 5-methylthiopentylhydroximoyl-glutathione
Glucosinolate gamma-glutamyl hydrolase (EC 3.4.19.16)
  genes: Sobic.002G206600, Sobic.003G070800, Sobic.004G064400, Sobic.004G064500
  H2O + 7-methylthioheptylhydroximoyl-glutathione <=> L-Glutamate + 7-methylthioheptylhydroximoyl-cysteinylglycine
  H2O + 4-methylthiobutylhydroximoyl-glutathione <=> L-Glutamate + 4-methylthiobutylhydroximoyl-cysteinylglycine
  H2O + indole-3-acetohydroximoyl-glutathione <=> L-Glutamate + indole-3-acetohydroximoyl-cysteinylglycine
  H2O + 6-methylthiohexylhydroximoyl-glutathione <=> L-Glutamate + 6-methylthiohexylhydroximoyl-cysteinylglycine
  H2O + S-[(Z)-Phenylacetohydroximoyl]-L-glutathione <=> L-Glutamate + N-[(S-(Z)-phenylacetohydroximoyl)-L-cysteinyl]glycine
  H2O + 9-methylthiononylhydroximoyl-glutathione <=> L-Glutamate + 9-methylthiononylhydroximoyl-cysteinylglycine
  H2O + 5-methylthiopentylhydroximoyl-glutathione <=> L-Glutamate + 5-methylthiopentylhydroximoyl-cysteinylglycine
  H2O + 8-methylthiooctylhydroximoyl-glutathione <=> L-Glutamate + 8-methylthiooctylhydroximoyl-cysteinylglycine
Aliphatic desulfoglucosinolate sulfotransferase (EC 2.8.2.38)
  genes: Sobic.001G136400, Sobic.002G369400, Sobic.002G369500, Sobic.003G437001, Sobic.003G437100, Sobic.003G437200, Sobic.004G046100, Sobic.004G046200, Sobic.005G166700, Sobic.007G206500
  3-phosphoadenylylsulfate + 5-methylthiopentyldesulfoglucosinolate <=> Adenosine 3-5-bisphosphate + H+ + Glucoberteroin
  3-phosphoadenylylsulfate + 3-Methylthiopropyl-desulfoglucosinolate <=> Adenosine 3-5-bisphosphate + H+ + Glucoiberverin
  3-phosphoadenylylsulfate + 4-Methylthiobutyl-desulfoglucosinolate <=> Adenosine 3-5-bisphosphate + H+ + Glucoerucin
  3-phosphoadenylylsulfate + 6-methylthiohexyldesulfoglucosinolate <=> Adenosine 3-5-bisphosphate + H+ + Glucolesquerellin
  3-phosphoadenylylsulfate + 8-methylthiooctyldesulfoglucosinolate <=> Adenosine 3-5-bisphosphate + H+ + 8-Methylthiooctyl glucosinolate
  3-phosphoadenylylsulfate + 7-methylthioheptyldesulfoglucosinolate <=> Adenosine 3-5-bisphosphate + H+ + 7-Methylthioheptyl glucosinolate
Aliphatic glucosinolate S-oxygenase (EC 1.14.13.237)
  genes: Sobic.001G303200, Sobic.001G303750, Sobic.001G541700
  NADPH + O2 + H+ + Glucoiberverin => H2O + NADP + Glucoiberin
  NADPH + O2 + H+ + Glucoerucin => H2O + NADP + Glucoraphanin
  NADPH + O2 + H+ + Glucoberteroin => H2O + NADP + Glucoalyssin
  NADPH + O2 + H+ + Glucolesquerellin => H2O + NADP + 6-methylsulfinylhexyl glucosinolate
  NADPH + O2 + H+ + 7-Methylthioheptyl glucosinolate => H2O + NADP + 7-methylsulfinylheptyl glucosinolate
  NADPH + O2 + H+ + 8-Methylthiooctyl glucosinolate => H2O + NADP + Glucohirsutin

PlantSEED subsystem: Aliphatic glucosinolate biosynthesis.
Class: Specialized metabolism
MetaCyc pathways covered: glucosinolate biosynthesis from homomethionine; glucosinolate biosynthesis from dihomomethionine; glucosinolate biosynthesis from trihomomethionine; glucosinolate biosynthesis from tetrahomomethionine; glucosinolate biosynthesis from pentahomomethionine; glucosinolate biosynthesis from hexahomomethionine